EMBL GEMs Loktanella sediminum DSM 28715: Reactions with no subsystem
Organism: Loktanella sediminum DSM 28715
16 reactions and 14 genes.

reaction | equation | compartment | EC | gene rule | PMID
Alcohol dehydrogenase (propanol) | Nicotinamide adenine dinucleotide + 1-Propanol <-> H+ + Nicotinamide adenine dinucleotide - reduced + Propanal | cytosol | 1.1.1.202 | WP_072901150.1 | -
3 hydroxyacyl CoA dehydratase  3 hydroxydodecanoyl CoA | (S)-3-Hydroxydodecanoyl-CoA <-> H2O + Trans Dodec 2 enoyl CoA | cytosol | - | WP_072900393.1 or WP_072901567.1 | -
Glutaredoxin reductase | Glutaredoxin (oxidized) + 2 Reduced glutathione -> Glutaredoxin (reduced) + Oxidized glutathione | cytosol | 1.8.4.2 | WP_072898972.1 or WP_072901030.1 | -
3 hydroxyacyl CoA dehydrogenase  acetoacetyl CoA | Acetoacetyl-CoA + H+ + Nicotinamide adenine dinucleotide - reduced <-> Nicotinamide adenine dinucleotide + S 3 Hydroxybutyryl CoA | cytosol | - | WP_072901922.1 | -
3 hydroxyacyl CoA dehydratase  3 hydroxybutanoyl CoA | S 3 Hydroxybutyryl CoA <-> Crotonoyl-CoA + H2O | cytosol | - | WP_072900393.1 or WP_072901567.1 | -
3-ketoacyl-CoA thiolase | 3-Oxohexanoyl-CoA + Coenzyme A -> Acetyl-CoA + Butanoyl-CoA | cytosol | 2.3.1.9 | WP_072901736.1 | -
Hydroxymethylglutaryl CoA synthase (ir) | Acetoacetyl-CoA + Acetyl-CoA + H2O -> Coenzyme A + H+ + Hydroxymethylglutaryl CoA | cytosol | 2.3.3.10 | - | -
NADH oxidase | H+ + Nicotinamide adenine dinucleotide - reduced + O2 -> Hydrogen peroxide + Nicotinamide adenine dinucleotide | cytosol | 1.6.3.3 | WP_072899710.1 and WP_072900102.1 | -
Phosphoglycerate kinase | 3-Phospho-D-glyceroyl phosphate + ADP <-> 3-Phospho-D-glycerate + ATP | cytosol | - | WP_072899601.1 | -
Phosphoglycerate mutase | 3-Phospho-D-glycerate <-> D-Glycerate 2-phosphate | cytosol | 5.4.2.12 | WP_072900111.1 | -
Succinyldiaminopimelate transaminase | L-Glutamate + N-Succinyl-2-L-amino-6-oxoheptanedioate -> 2-Oxoglutarate + N-Succinyl-LL-2,6-diaminoheptanedioate | cytosol | 2.6.1.17 | WP_072902390.1 | -
Xylose isomerase | D-Fructose -> D-Glucose | cytosol | 5.3.1.5 | WP_072902107.1 | -
Cystathionine g lyase | H2O + L Cystathionine -> 2-Oxobutanoate + L-Cysteine + Ammonium | cytosol | - | WP_072899197.1 | -
Biomass reaction | 0.000215957 10-Formyltetrahydrofolate + 0.497466 L-Alanine + 0.000215957 S-Adenosyl-L-methionine + 0.286451 L-Arginine + 0.233442 L-Asparagine + 0.233442 L-Aspartate + 52.4155 ATP + 0.00504062 Calcium + 0.00504062 Chloride + 0.000557809 Coenzyme A + 9.68419e-05 Co2+ + 0.129292 CTP + 0.000686609 Cu2+ + 0.0886878 L-Cysteine + 0.0253397 DATP + 0.0261638 DCTP + 0.0261638 DGTP + 0.0253397 DTTP + 0.000215957 Flavin adenine dinucleotide oxidized + 0.00650293 Fe2+ + 0.00756142 Fe3+ + 0.254849 L-Glutamine + 0.254849 L-Glutamate + 0.59329 Glycine + 0.208303 GTP + 47.0666 H2O + 0.0917461 L-Histidine + 0.281354 L-Isoleucine + 0.189029 Potassium + 0.436303 L-Leucine + 0.332324 L-Lysine + 0.148832 L-Methionine + 0.00840103 Magnesium + 0.000215957 5,10-Methylenetetrahydrofolate + 0.000669178 Mn2+ + 9.68419e-05 Menaquinol 8 + 0.00177318 Nicotinamide adenine dinucleotide + 0.000432883 Nicotinamide adenine dinucleotide phosphate + 0.179414 L-Phenylalanine + 0.214074 L-Proline + 0.000215957 Pyridoxal 5'-phosphate + 0.000215957 Riboflavin + 0.208977 L-Serine + 0.004201 Sulfate + 0.000215957 5,6,7,8-Tetrahydrofolate + 0.000215957 Thiamine diphosphate + 0.245675 L-Threonine + 0.0550478 L-Tryptophan + 0.133541 L-Tyrosine + 0.0968419 Undecaprenyl-diphospho-N-acetylmuramoyl-(N-acetylglucosamine)-L-ala-D-glu-meso-2,6-diaminopimeloyl-D-ala-D-ala + 0.139553 UTP + 0.409798 L-Valine + 0.000330231 Zinc -> 52.2462 ADP + 52.2462 H+ + 52.242 Phosphate + 0.749462 Diphosphate | cytosol | - | - | -
Cystathionine b lyase | H2O + L Cystathionine -> L-Homocysteine + Ammonium + Pyruvate | cytosol | - | WP_072899197.1 | -
Cystathionine b synthase | L-Homocysteine + L-Serine -> H2O + L Cystathionine | cytosol | - | - | -